Siroheme biosynthesis in Millerozyma farinosa CBS 7064

Class: Porphyrin-containing compound metabolism. Proteins placed by automatic annotation (unreviewed entries).

Other members. Genes: Piso0_001977 (GNLVRS01_PISO0J02011g, G8YBC9), Piso0_001977 (GNLVRS01_PISO0F02051g, G8YM74)
